Organism: Rattus norvegicus (translated from human by orthology)

Regulation collected from pathway and interaction resources:
- Signalling regulators without a cited paper, each activates [this gene product]: Ptk2b [Wang]

Target: Lyplal1
Identifier: D3ZFS7